Organism: Gigaspora margarita. Proteins placed by automatic annotation (unreviewed entries).

Member: glycine hydroxymethyltransferase (EC 2.1.2.1). Genes: F8M41_002311 (A0A8H3XCZ7), F8M41_011055 (A0A8H4A1W6)
  (6R)-5,10-methylene-5,6,7,8-tetrahydrofolate + glycine + H2O = (6S)-5,6,7,8-tetrahydrofolate + L-serine [RHEA:15481]
Member: formate--tetrahydrofolate ligase (EC 6.3.4.3). Genes: F8M41_011402 (A0A8H4A1M1), F8M41_024072 (A0A8H4ACC4)
  (6S)-5,6,7,8-tetrahydrofolate + formate + ATP = (6R)-10-formyltetrahydrofolate + ADP + phosphate [RHEA:20221]
Other members. Genes: F8M41_011153 (A0A8H3WZK3), F8M41_011151 (A0A8H4A1T5), F8M41_024072 (A0A8H4ACC0), F8M41_020397 (A0A8H4EJW0)

Pathway: tetrahydrofolate interconversion (one-carbon metabolism) in Gigaspora margarita.
